Organism: Thiobacillus denitrificans ATCC 25259. Proteins placed by automatic annotation (unreviewed entries).

Other members. Genes: Tbd_2565 (Q3SFT8)

Pathway: protoheme biosynthesis (porphyrin-containing compound metabolism) in Thiobacillus denitrificans ATCC 25259.
